Glyoxylate and dicarboxylate metabolism in Alkalispirochaeta odontotermitis JC202
Subsystem of EMBL GEMs Alkalispirochaeta odontotermitis JC202, a genome-scale metabolic model of Alkalispirochaeta odontotermitis JC202. It holds 3 reactions and 2 genes.
The model file names no subsystems; reactions are grouped by the subsystem or pathway that their identifiers have in BiGG, VMH, KEGG or MetaCyc, so a group may be only a fragment of its pathway.

- Glycolate + O2 → Glyoxylate + Hydrogen peroxide in the cytosol. Glycolate oxidase (EC 1.1.3.15), no gene assigned.
- Glyoxylate + L-Serine ⇌ Glycine + Hydroxypyruvate in the cytosol. Serine-glyoxilate aminotransferase (EC 2.6.1.45), encoded by WP_037560790.1.
- Glycine + H2O + O2 → Glyoxylate + Hydrogen peroxide + Ammonium in the cytosol. Glycine oxidase (EC 1.4.3.19, 1.4.3.3), encoded by WP_037565075.1.